Organism: Digitaria exilis
Source: MapMan bin assignment (PLAZA 5.0)

Genes assigned to this bin (6):
Dexi3A01G0016020, Dexi3B01G0016340, Dexi5A01G0008230, Dexi5B01G0008730, Dexi8A01G0014180, Dexi8B01G0012930

MapMan bin: Carbohydrate metabolism > mannose metabolism > phosphomannose isomerase (PMI)
Identifier: 3.6.1
Parent bin: Carbohydrate metabolism > mannose metabolism
